MapMan bin: Vesicle trafficking > post-Golgi trafficking > target membrane fusion > membrane fusion complexes > Qa-type SNARE components > SYP1-group component
Species: Calamus simplicifolius
Database: MapMan bin assignment (PLAZA 5.0)
Identifier: 22.3.5.1.1.1
Parent bin: Vesicle trafficking > post-Golgi trafficking > target membrane fusion > membrane fusion complexes > Qa-type SNARE components

Genes assigned to this bin (20):
CALSI_Maker00021031, CALSI_Maker00002488, CALSI_Maker00007851, CALSI_Maker00049348, CALSI_Maker00003060, CALSI_Maker00041886, CALSI_Maker00042587, CALSI_Maker00008415, CALSI_Maker00000889, CALSI_Maker00045800, CALSI_Maker00045425, CALSI_Maker00013214, CALSI_Maker00024531, CALSI_Maker00016662, CALSI_Maker00019965, CALSI_Maker00043378, CALSI_Maker00016660, CALSI_Maker00005826, CALSI_Maker00042564, CALSI_Maker00024686
